# LOC104114218 targets

Organism: Nicotiana tomentosiformis
Source: PlantRegMap

Genes with the motif in their promoter (386):
LOC104084591, LOC104084609, LOC104084661, LOC104084712, LOC104084842, LOC104084974, LOC104085119, LOC104085165, LOC104085251, LOC104085266, LOC104085500, LOC104085603, LOC104085639, LOC104085643, LOC104085765, LOC104085847, LOC104085916, LOC104085968, LOC104086000, LOC104086045, LOC104086227, LOC104086304, LOC104086398, LOC104086451, LOC104086497,
LOC104086601, LOC104086662, LOC104086671, LOC104086717, LOC104086887, LOC104087163, LOC104087180, LOC104087182, LOC104087341, LOC104087741, LOC104087850, LOC104087856, LOC104087908, LOC104088237, LOC104088292, LOC104088360, LOC104088364, LOC104088370, LOC104088377, LOC104088446, LOC104088708, LOC104088915, LOC104089020, LOC104089219, LOC104089321,
LOC104089721, LOC104089735, LOC104089776, LOC104089859, LOC104089868, LOC104089899, LOC104089993, LOC104090173, LOC104090353, LOC104090392, LOC104090453, LOC104090483, LOC104090514, LOC104090770, LOC104090903, LOC104090957, LOC104091075, LOC104091108, LOC104091203, LOC104091235, LOC104091516, LOC104091693, LOC104091927, LOC104091992, LOC104092028,
LOC104092097, LOC104092178, LOC104092215, LOC104092229, LOC104092303, LOC104092498, LOC104092602, LOC104092734, LOC104092735, LOC104092910, LOC104093141, LOC104093173, LOC104093484, LOC104093623, LOC104093701, LOC104093713, LOC104093723, LOC104093827, LOC104094018, LOC104094092, LOC104094207, LOC104094471, LOC104094502, LOC104094578, LOC104094619,
LOC104094788, LOC104095025, LOC104095032, LOC104095272, LOC104095408, LOC104095418, LOC104095454, LOC104095494, LOC104095682, LOC104095783, LOC104095800, LOC104095802, LOC104095935, LOC104096008, LOC104096170, LOC104096260, LOC104096320, LOC104096325, LOC104096379, LOC104096520, LOC104096534, LOC104096601, LOC104096643, LOC104096697, LOC104096867,
LOC104097093, LOC104097201, LOC104097222, LOC104097236, LOC104097288, LOC104097421, LOC104097493, LOC104097531, LOC104097685, LOC104097701, LOC104097841, LOC104097900, LOC104097918, LOC104098059, LOC104098382, LOC104098385, LOC104098387, LOC104098391, LOC104098471, LOC104098480, LOC104098701, LOC104098790, LOC104099065, LOC104099190, LOC104099219,
LOC104099502, LOC104099567, LOC104099664, LOC104099744, LOC104099999, LOC104100001, LOC104100025, LOC104100067, LOC104100068, LOC104100193, LOC104100229, LOC104100474, LOC104100575, LOC104100708, LOC104100736, LOC104100772, LOC104100781, LOC104100812, LOC104101082, LOC104101134, LOC104101249, LOC104101264, LOC104101350, LOC104101470, LOC104101505,
LOC104101644, LOC104101691, LOC104101766, LOC104101777, LOC104101827, LOC104101923, LOC104102014, LOC104102108, LOC104102167, LOC104102239, LOC104102246, LOC104102393, LOC104102412, LOC104102417, LOC104102675, LOC104103032, LOC104103098, LOC104103292, LOC104103349, LOC104103734, LOC104103901, LOC104104036, LOC104104233, LOC104104283, LOC104104312,
LOC104104438, LOC104104477, LOC104104503, LOC104104532, LOC104104583, LOC104104705, LOC104104755, LOC104104846, LOC104104912, LOC104104921, LOC104105194, LOC104105326, LOC104105344, LOC104105455, LOC104105801, LOC104105838, LOC104106150, LOC104106200, LOC104106278, LOC104106702, LOC104106726, LOC104106920, LOC104106988, LOC104107013, LOC104107032,
LOC104107177, LOC104107244, LOC104107247, LOC104107264, LOC104107375, LOC104107667, LOC104107760, LOC104107837, LOC104108034, LOC104108100, LOC104108911, LOC104108962, LOC104108965, LOC104109074, LOC104109129, LOC104109251, LOC104109264, LOC104109358, LOC104109588, LOC104109784, LOC104109998, LOC104110037, LOC104110095, LOC104110120, LOC104110161,
LOC104110300, LOC104110369, LOC104110390, LOC104110394, LOC104110556, LOC104110708, LOC104110751, LOC104110758, LOC104110800, LOC104110839, LOC104110984, LOC104111003, LOC104111005, LOC104111085, LOC104111446, LOC104111513, LOC104111521, LOC104111566, LOC104111605, LOC104111620, LOC104111685, LOC104111860, LOC104112053, LOC104112179, LOC104112212,
LOC104112281, LOC104112504, LOC104112554, LOC104113262, LOC104113298, LOC104113301, LOC104113302, LOC104113467, LOC104113532, LOC104113561, LOC104113595, LOC104113597, LOC104113697, LOC104113786, LOC104114186, LOC104114223, LOC104114249, LOC104114264, LOC104114289, LOC104114435, LOC104114623, LOC104114773, LOC104114944, LOC104115032, LOC104115090,
LOC104115145, LOC104115279, LOC104115354, LOC104115361, LOC104115622, LOC104115690, LOC104115735, LOC104115765, LOC104115829, LOC104115941, LOC104115987, LOC104116087, LOC104116088, LOC104116241, LOC104116355, LOC104116379, LOC104116402, LOC104116426, LOC104116441, LOC104116515, LOC104116525, LOC104116537, LOC104116589, LOC104116716, LOC104116756,
LOC104116943, LOC104116950, LOC104117052, LOC104117093, LOC104117094, LOC104117160, LOC104117165, LOC104117285, LOC104117557, LOC104117598, LOC104117608, LOC104117634, LOC104117688, LOC104117763, LOC104117840, LOC104117900, LOC104118337, LOC104118451, LOC104118455, LOC104118680, LOC104119013, LOC104119078, LOC104119152, LOC104119179, LOC104119292,
LOC104119377, LOC104119390, LOC104119509, LOC104119530, LOC104119588, LOC104119623, LOC104119634, LOC104119648, LOC104119713, LOC104119852, LOC104119909, LOC104119973, LOC104120056, LOC104120171, LOC104120244, LOC104120282, LOC104120286, LOC104120319, LOC104120363, LOC104120386, LOC104120422, LOC104120557, LOC104120638, LOC104120640, LOC104120821,
LOC104120887, LOC104121015, LOC104121020, LOC104121029, LOC104121285, LOC104121558, LOC104121593, LOC104121607, LOC104121699, TRNAA-AGC, TRNAF-GAA
